Organism: Gossypium hirsutum
Source: MapMan bin assignment (PLAZA 5.0)

Phosphoenolpyruvate carboxykinase (6):
Gohir.A02G146900, Gohir.A11G209600, Gohir.A12G082000, Gohir.D03G033600, Gohir.D11G213400, Gohir.D12G079000

Pyruvate orthophosphate dikinase activity (4):
Gohir.A06G145700, Gohir.A10G105700, Gohir.D06G151600, Gohir.D10G162900

Cytosolic fructose-1,6-bisphosphatase (5):
Gohir.D03G060608, Gohir.A02G112704, Gohir.A04G125800, Gohir.D02G071200, Gohir.A02G065400

MapMan bin: Carbohydrate metabolism > gluconeogenesis
Identifier: 3.10
Parent bin: Carbohydrate metabolism
Child terms with annotated genes: Carbohydrate metabolism > gluconeogenesis > phosphoenolpyruvate carboxykinase (6); Carbohydrate metabolism > gluconeogenesis > pyruvate orthophosphate dikinase activity (4); Carbohydrate metabolism > gluconeogenesis > cytosolic fructose-1,6-bisphosphatase (5)
